sucrose biosynthesis II

Organism: Zea mays Il14H
Source: MaizeGDB_E2P2_Il14H E2P2 pathway table (computationally predicted pathway/genome database)

Reactions in order:
1. a plant soluble heteroglycan + maltose <=> a plant soluble heteroglycan + D-glucopyranose (EC 2.4.1.25; RXN-14354)
   enzyme: 4-alpha-glucanotransferase, encoded by Zm00028ab278450, Zm00028ab330090, Zm00028ab336650, Zm00028ab338650
2. D-glucopyranose + ATP => D-glucopyranose 6-phosphate + ADP + H+ (EC 2.7.1.1, 2.7.1.2; GLUCOKIN-RXN)
   enzyme: hexokinase, encoded by Zm00028ab077880, Zm00028ab115110, Zm00028ab123770, Zm00028ab144800, Zm00028ab157250, Zm00028ab158200, Zm00028ab158220, Zm00028ab291150, Zm00028ab292770, Zm00028ab301490, Zm00028ab363150, Zm00028ab373080, Zm00028ab392690, Zm00028ab438990
3. D-glucopyranose 6-phosphate <=> α-D-glucopyranose 1-phosphate (EC 5.4.2.2; PHOSPHOGLUCMUT-RXN)
   enzyme: phosphoglucomutase (alpha-D-glucose-1,6-bisphosphate-dependent), encoded by Zm00028ab037970, Zm00028ab055570, Zm00028ab164290, Zm00028ab222420, Zm00028ab314140, Zm00028ab316990, Zm00028ab336710
4. a plant soluble heteroglycan + phosphate => a plant soluble heteroglycan + α-D-glucopyranose 1-phosphate (EC 2.4.1.1; RXN-14353)
   enzyme: glycogen phosphorylase, encoded by Zm00028ab058550, Zm00028ab150970, Zm00028ab297190
   follows step 1
5. α-D-glucopyranose 1-phosphate + UTP + H+ <=> UDP-α-D-glucose + diphosphate (EC 2.7.7.64, 2.7.7.9; GLUC1PURIDYLTRANS-RXN)
   enzyme: UTP-monosaccharide-1-phosphate uridylyltransferase, encoded by Zm00028ab233230, Zm00028ab279970, Zm00028ab293090
   follows step 3
6. α-D-glucose 6-phosphate <=> β-D-fructofuranose 6-phosphate (EC 5.3.1.9; PGLUCISOM-RXN)
   enzyme: glucose-6-phosphate isomerase, encoded by Zm00028ab059920, Zm00028ab103080, Zm00028ab323710, Zm00028ab407390
   follows step 2
7. UDP-α-D-glucose + β-D-fructofuranose 6-phosphate => sucrose 6F-phosphate + UDP + H+ (EC 2.4.1.14; SUCROSE-PHOSPHATE-SYNTHASE-RXN)
   enzyme: sucrose-phosphate synthase, encoded by Zm00028ab146750, Zm00028ab172880, Zm00028ab182500, Zm00028ab240980, Zm00028ab282400, Zm00028ab319860, Zm00028ab374340, Zm00028ab396970
   follows step 5
8. sucrose 6F-phosphate + H2O => sucrose + phosphate (EC 3.1.3.24; SUCROSE-PHOSPHATASE-RXN)
   enzyme: sucrose-phosphate phosphatase, encoded by Zm00028ab360640, Zm00028ab429730

Genes (45): Zm00028ab278450, Zm00028ab330090, Zm00028ab336650, Zm00028ab338650, Zm00028ab077880, Zm00028ab115110, Zm00028ab123770, Zm00028ab144800, Zm00028ab157250, Zm00028ab158200, Zm00028ab158220, Zm00028ab291150, Zm00028ab292770, Zm00028ab301490, Zm00028ab363150, Zm00028ab373080, Zm00028ab392690, Zm00028ab438990, Zm00028ab037970, Zm00028ab055570, Zm00028ab164290, Zm00028ab222420, Zm00028ab314140, Zm00028ab316990, Zm00028ab336710, Zm00028ab058550, Zm00028ab150970, Zm00028ab297190, Zm00028ab233230, Zm00028ab279970, Zm00028ab293090, Zm00028ab059920, Zm00028ab103080, Zm00028ab323710, Zm00028ab407390, Zm00028ab146750, Zm00028ab172880, Zm00028ab182500, Zm00028ab240980, Zm00028ab282400, Zm00028ab319860, Zm00028ab374340, Zm00028ab396970, Zm00028ab360640, Zm00028ab429730

Identifier: PWY-7238
Synonyms: sucrose biosynthesis II (from starch degradation intermediates); sucrose biosynthesis II (plant cytosol)
Pathway class: Sucrose Biosynthesis
Linked pathways: maltose -> TRANS-RXN-239 -> starch degradation II; D-glucopyranose -> starch degradation II -> glucose [in] => glucose [out]
Expected taxonomic range: Viridiplantae
Evidence in the reference record: experimental
References: PMID 16661543, 17080591, 20696445, 14996213, 23393426, 16640603, 16980562

Summary (from the reference record of this pathway):
General Background Sucrose is an important disaccharide in plants and plays a major role in moving carbon through the plant via the phloem from "source" tissues such as photosynthesizing leaves to "sink" tissues such as roots [PMID 23393426]. In the light, triose phosphate, the product of photosynthetic carbon fixation, is transported from the chloroplast into the cytoplasm where it is transformed to hexose phosphate by enzymes of the gluconeogenesis pathway. These hexoses are then used in sucrose biosynthesis. However, as shown in this pathway, sucrose is also produced from the degradation of starch reserves using maltose and β-D-glucopyranose exported from the chloroplast [PMID 23393426]. About This Pathway During starch breakdown in the chloroplast, maltose and β-D-glucopyranose are liberated through a cascade of different enzymatic reactions. maltose can then be transported to the cytosol via MEX1 while β-D-glucopyranose can be transported by pGlcT. In the cytosol, the maltose is used by DPE2 to attach glucosyl units to the poorly defined class of compounds referred to as Soluble HeteroGlycans (SHG). This liberates one glucose directly, but PHS2 can also liberate the deposited glucose from SHG in the form of α-D-glucopyranose 1-phosphate [PMID 16980562, 23393426, 16640603]. This can then be used in a series of reactions shared with the other sucrose biosynthesis pathway. Namely, α-D-glucopyranose 1-phosphate can be converted to UDP-α-D-glucose and then sucrose via a sucrose 6F-phosphate intermediate. Meanwhile, the β-D-glucopyranose derived from starch degradation can be converted to β-D-glucose 6-phosphate vias the activity of cytosolic hexokinase. This product can also then be funneled toward the production of α-D-glucopyranose 1-phosphate via the activity of a phosphoglucomutase. There is another enzyme that can form sucrose - EC 2.4.1.13, sucrose synthase. However, the name of this latter enzyme is misleading, since it has been shown that under most physiological conditions it catalyzes a sucrose cleavage reaction, and is thus involved in sucrose degradation (see sucrose degradation II (sucrose synthase)).
